Organism: Streptomyces fagopyri. Proteins placed by automatic annotation (unreviewed entries).

Sub-pathway: pyridoxal 5'-phosphate from pyridoxine 5'-phosphate
Step 1 of 1: pyridoxal 5'-phosphate synthase (EC 1.4.3.5). Genes: pdxH (GFH48_22870, A0A5Q0LPE2)
  pyridoxine 5'-phosphate + O2 = pyridoxal 5'-phosphate + H2O2 [RHEA:15149]
  pyridoxamine 5'-phosphate + O2 + H2O = pyridoxal 5'-phosphate + H2O2 + NH4(+) [RHEA:15817]

Pathway: pyridoxal 5'-phosphate salvage (cofactor metabolism) in Streptomyces fagopyri.
